A KEGG organism pathway
Organism: Pseudomonas nanhaiensis (Prokaryotes > Bacteria > other Gammaproteobacteria > Halopseudomonas)
Derived from the reference map by orthology, which does not show that the pathway is active here.
Only part of this genome's gene assignments is listed here.

## Interactions and regulation (reference wiring, genes placed by orthology)
* Orthophosphate is linked to the complex of pstB + pstA + pstC (relation type not given).
* Orthophosphoric monoester is linked to KEM63_04475 [phnC] (relation type not given).
* Fe3+ is linked to KEM63_10845 [afuC] (relation type not given).
* Molybdate is linked to the complex of modC + modB + modA (relation type not given).
* Lipoprotein is linked to lolD (relation type not given).
* Putrescine is linked to the complex of KEM63_00865 [potI] + potA (relation type not given).
* Lipopolysaccharide is linked to the complex of lptB + lptG + lptF (relation type not given).
* Heme is linked to the complex of ccmA + ccmB (relation type not given).
* L-Lysine/L-Arginine/L-Ornithine is linked to the complex of KEM63_01145 [putative lysine/arginine/ornithine/histidine/octopine transport system ATP-binding protein] + KEM63_01160 [putative lysine/arginine/ornithine/histidine/octopine transport system permease protein] (relation type not given).
* L-Valine/L-Leucine/L-Isoleucine is linked to the complex of KEM63_04435 [livF] + livG + KEM63_04445 [livM] + livH + KEM63_04455 [livK] (relation type not given).
* Urea is linked to the complex of urtE + urtD + urtC + urtB + urtA (relation type not given).
* Phospholipid is linked to the complex of KEM63_03090 [mlaF] + mlaE (relation type not given).
* Coelichelin/Fe-enterobactin is linked to the complex of KEM63_10145 [fepC] + KEM63_10150 [fepG] (relation type not given).
* Fe(III)hydroxamate is linked to the complex of fhuB + KEM63_00125 [fhuC] (relation type not given).
* Zinc cation is linked to the complex of znuC + znuB + znuA (relation type not given).

## Genes
* livG (KEM63_04440): high-affinity branched-chain amino acid ABC transporter ATP-binding protein LivG [K01995]
* KEM63_04435: ATP-binding cassette domain-containing protein [K01996]
* livH (KEM63_04450): high-affinity branched-chain amino acid ABC transporter permease LivH [K01997]
* KEM63_04445: high-affinity branched-chain amino acid ABC transporter permease LivM [K01998]
* KEM63_04455: branched-chain amino acid ABC transporter substrate-binding protein [K01999]
* KEM63_10845: ABC transporter ATP-binding protein [K02010; EC 7.2.2.7]
* modC (KEM63_05150): molybdenum ABC transporter ATP-binding protein [K02017; EC 7.3.2.5]
* modB (KEM63_05155): molybdate transport system permease protein [K02018]
* modA (KEM63_05160): molybdate transport system substrate-binding protein [K02020]
* pstB (KEM63_16490): phosphate ABC transporter ATP-binding protein [K02036; EC 7.3.2.1]
* pstC (KEM63_16500): phosphate transport system permease protein [K02037]
* pstA (KEM63_16495): phosphate transport system permease protein [K02038]
* KEM63_04475: ATP-binding cassette domain-containing protein [K02041; EC 7.3.2.2]
* KEM63_03090: ABC transporter ATP-binding protein [K02065]
* mlaE (KEM63_13635): lipid asymmetry maintenance ABC transporter permease subunit MlaE [K02066]
* ccmA (KEM63_05340): cytochrome c biogenesis heme-transporting ATPase CcmA [K02193; EC 7.6.2.5]
* ccmB (KEM63_05345): heme exporter protein B [K02194]
* ccmD (KEM63_05355): heme exporter protein D [K02196]
* KEM63_04740: MacB family efflux pump subunit [K05685; EC 7.6.2.-]
* lptB (KEM63_13665): LPS export ABC transporter ATP-binding protein [K06861; EC 7.5.2.5]
* lptF (KEM63_13865): lipopolysaccharide export system permease protein [K07091]
* lolD (KEM63_08980): lipoprotein-releasing system ATP-binding protein [K09810; EC 7.6.2.-]
* ftsX (KEM63_16110): cell division transport system permease protein [K09811]
* ftsE (KEM63_16115): cell division transport system ATP-binding protein [K09812]
* znuA (KEM63_00365): zinc transport system substrate-binding protein [K09815]
* znuB (KEM63_00380): zinc transport system permease protein [K09816]
* znuC (KEM63_00375): zinc ABC transporter ATP-binding protein ZnuC [K09817; EC 7.2.2.20]
* KEM63_00125: ATP-binding cassette domain-containing protein [K10829; EC 7.2.2.16]
* KEM63_00865: ABC transporter permease subunit [K11074]
* potA (KEM63_00875): polyamine ABC transporter ATP-binding protein [K11076; EC 7.6.2.16]
* msbA (KEM63_03735): lipid A export permease/ATP-binding protein MsbA [K11085; EC 7.5.2.6]
* lptG (KEM63_13860): lipopolysaccharide export system permease protein [K11720]
* urtA (KEM63_15565): urea transport system substrate-binding protein [K11959]
* urtB (KEM63_15560): urea transport system permease protein [K11960]
* urtC (KEM63_15555): urea transport system permease protein [K11961]
* urtD (KEM63_15550): urea transport system ATP-binding protein [K11962]
* urtE (KEM63_15545): urea transport system ATP-binding protein [K11963]
* cydC (KEM63_01615): ATP-binding cassette, subfamily C, bacterial CydC [K16012]
* cydD (KEM63_01610): ATP-binding cassette, subfamily C, bacterial CydD [K16013]
* KEM63_09955: ABC transporter ATP-binding protein [K18893]
* KEM63_01160: ABC transporter permease [K23057]
* KEM63_01145: ABC transporter ATP-binding protein [K23058; EC 7.4.2.1]
* KEM63_10150: iron chelate uptake ABC transporter family permease subunit [K23187]
* KEM63_10145: ABC transporter ATP-binding protein [K23188; EC 7.2.2.17, 7.2.2.-]
* fhuB (KEM63_00135): ferric hydroxamate transport system permease protein [K23228]
* fhuB (KEM63_15775): ferric hydroxamate transport system permease protein [K23228]

This pathway is ABC transporters - Pseudomonas nanhaiensis.
KEGG pathway pnn02010
Class: Environmental Information Processing > Membrane transport

The ATP-binding cassette (ABC) transporters form one of the largest known protein families, and are widespread in bacteria, archaea, and eukaryotes. They couple ATP hydrolysis to active transport of a wide variety of substrates such as ions, sugars, lipids, sterols, peptides, proteins, and drugs. The structure of a prokaryotic ABC transporter usually consists of three components; typically two integral membrane proteins each having six transmembrane segments, two peripheral proteins that bind and hydrolyze ATP, and a periplasmic (or lipoprotein) substrate-binding protein. Many of the genes for the three components form operons as in fact observed in many bacterial and archaeal genomes. On the other hand, in a typical eukaryotic ABC transporter, the membrane spanning protein and the ATP-binding protein are fused, forming a multi-domain protein with the membrane-spanning domain (MSD) and the nucleotide-binding domain (NBD).
